Target: Oas3
Organism: Rattus norvegicus (translated from human by orthology)
Evidence: text mining, prediction, high-throughput screens or automatic expansion of pathway diagrams; not curated as such by hand
Identifier: A0A0G2K4J7

Text-mined or predicted regulation:
- E2f4 regulates transcription of Oas3 [HTRIdb, PAZAR, DoRothEA confidence D; PMID 17531812]
- Transcription factors without a cited paper, each regulates transcription of Oas3: Adnp [ReMap, DoRothEA confidence D]; Ets1, Fos, Foxa1, Gata3, Spi1 [PAZAR, DoRothEA confidence D]